L-lysine biosynthesis via DAP pathway in Fibrisoma limi BUZ 3

Class: Amino-acid biosynthesis. Proteins placed by automatic annotation (unreviewed entries).

Sub-pathway: (S)-tetrahydrodipicolinate from L-aspartate
Step 1 of 4: aspartate kinase (EC 2.7.2.4). Genes: BN8_06103 (I2GS42), BN8_06261 (I2GSJ2)
  L-aspartate + ATP = 4-phospho-L-aspartate + ADP [RHEA:23776]
Step 1 of 4: aspartate kinase (EC 2.7.2.4); homoserine dehydrogenase (EC 1.1.1.3). Genes: BN8_00249 (I2GBQ7)
  L-aspartate + ATP = 4-phospho-L-aspartate + ADP [RHEA:23776]
  L-homoserine + NAD(+) = L-aspartate 4-semialdehyde + NADH + H(+) [RHEA:15757]
  L-homoserine + NADP(+) = L-aspartate 4-semialdehyde + NADPH + H(+) [RHEA:15761]
Step 2 of 4: aspartate-semialdehyde dehydrogenase (EC 1.2.1.11). Genes: asd (BN8_05710, I2GR52)
  L-aspartate 4-semialdehyde + phosphate + NADP(+) = 4-phospho-L-aspartate + NADPH + H(+) [RHEA:24284]
Step 3 of 4: 4-hydroxy-tetrahydrodipicolinate synthase (EC 4.3.3.7). Genes: dapA (BN8_03846, I2GL76)
  L-aspartate 4-semialdehyde + pyruvate = (2S,4S)-4-hydroxy-2,3,4,5-tetrahydrodipicolinate + H2O + H(+) [RHEA:34171]
Step 4 of 4: 4-hydroxy-tetrahydrodipicolinate reductase (EC 1.17.1.8). Genes: dapB (BN8_04685, I2GNE9)
  (S)-2,3,4,5-tetrahydrodipicolinate + NAD(+) + H2O = (2S,4S)-4-hydroxy-2,3,4,5-tetrahydrodipicolinate + NADH + H(+) [RHEA:35323]
  (S)-2,3,4,5-tetrahydrodipicolinate + NADP(+) + H2O = (2S,4S)-4-hydroxy-2,3,4,5-tetrahydrodipicolinate + NADPH + H(+) [RHEA:35331]

Sub-pathway: DL-2,6-diaminopimelate from LL-2,6-diaminopimelate
Step 1 of 1: diaminopimelate epimerase (EC 5.1.1.7). Genes: dapF (BN8_04470, I2GMV0)
  (2S,6S)-2,6-diaminopimelate = meso-2,6-diaminopimelate [RHEA:15393]

Sub-pathway: L-lysine from DL-2,6-diaminopimelate
Step 1 of 1: diaminopimelate decarboxylase (EC 4.1.1.20). Genes: lysA (BN8_03581, I2GKJ0)
  meso-2,6-diaminopimelate + H(+) = L-lysine + CO2 [RHEA:15101]
